Pathway: Biotin metabolism - Rahnella aceris Y9602
KEGG pathway rah00780
Organism: Rahnella aceris Y9602 (Prokaryotes > Bacteria > Enterobacteria > Rahnella)
Projected from a reference pathway through KEGG orthologs, so not all of it need apply to this organism.
Class: Metabolism > Metabolism of cofactors and vitamins

Biotin (vitamin H or vitamin B7) is the essential cofactor of biotin-dependent carboxylases, such as pyruvate carboxylase and acetyl-CoA carboxylase. Mammals cannot synthesize biotin, while in bacteria, fungi, and plants it is synthesized from pimelate thioester through different pathways. In E. coli and many organisms, pimelate thioester is derived from malonyl-ACP. The pathway starts with the methylation to malonyl-ACP methyl ester, followed by the fatty acid chain elongation cycle to form pimeloyl-ACP methyl ester, which is then demethylated to form pimeloyl-ACP. Pimeloyl-ACP is converted to biotin through the final four steps in the biotin bicyclic ring assembly, which are conserved among biotin-producing organisms. In B. subtilis, biotin is derived from pimeloyl-ACP formed by oxidative cleavage of long-chain acyl-ACPs. Some bacteria synthesize biotin from pimeloyl-CoA derived from pimelate. Biotin is covalently attached to biotin-dependent carboxylase by biotin protein ligase, also known as holocarboxylase synthase in mammals, to form an active holocarboxylase. After degradation of the biotinylated carboxylase into biocytin, it is further degraded by biotinidase to release free biotin, which is recycled in holocarboxylase synthesis. Biotin is catabolized by beta-oxidation of the valeric acid side chain or oxidation of sulfur in the heterocyclic ring.

## Biotin biosynthesis, pimeloyl-ACP/CoA => biotin (module M00123, complete in this genome)
1. Pimeloyl-[acyl-carrier protein] => 8-Amino-7-oxononanoate. Pimeloyl-[acyl-carrier protein] + L-Alanine <=> 8-Amino-7-oxononanoate + Acyl-carrier protein + CO2 (R10124, EC 2.3.1.47). Catalysed by 8-amino-7-oxononanoate synthase: Rahaq_3096.
2. New starting compound: Pimeloyl-CoA => 8-Amino-7-oxononanoate. Pimeloyl-CoA + L-Alanine <=> 8-Amino-7-oxononanoate + CoA + CO2 (R03210, EC 2.3.1.47). Catalysed by 8-amino-7-oxononanoate synthase: Rahaq_3096.
3. 8-Amino-7-oxononanoate => 7,8-Diaminononanoate. S-Adenosyl-L-methionine + 8-Amino-7-oxononanoate <=> S-Adenosyl-4-methylthio-2-oxobutanoate + 7,8-Diaminononanoate (R03231, EC 2.6.1.62). Catalysed by adenosylmethionine---8-amino-7-oxononanoate aminotransferase: Rahaq_3098.
4. 7,8-Diaminononanoate => Dethiobiotin. ATP + 7,8-Diaminononanoate + CO2 <=> ADP + Orthophosphate + Dethiobiotin (R03182, EC 6.3.3.3). Catalysed by dethiobiotin synthetase: Rahaq_2132, Rahaq_3094.
5. Dethiobiotin => Biotin. Dethiobiotin + Sulfur donor + 2 S-Adenosyl-L-methionine + 2 e- + 2 H+ <=> Biotin + 2 L-Methionine + 2 5'-Deoxyadenosine (R01078, EC 2.8.1.6). Catalysed by biotin synthase: Rahaq_3097.

## Pimeloyl-ACP biosynthesis, BioC-BioH pathway, malonyl-ACP => pimeloyl-ACP (module M00572, partly present)
1. Malonyl-[acyl-carrier protein] => Malonyl-[acp] methyl ester. S-Adenosyl-L-methionine + Malonyl-[acyl-carrier protein] <=> S-Adenosyl-L-homocysteine + Malonyl-[acp] methyl ester (R09543, EC 2.1.1.197). Catalysed by malonyl-CoA O-methyltransferase: Rahaq_3095.
2. Malonyl-[acp] methyl ester => 3-Ketoglutaryl-[acp] methyl ester. Malonyl-[acp] methyl ester + Malonyl-[acyl-carrier protein] <=> 3-Ketoglutaryl-[acp] methyl ester + CO2 + Acyl-carrier protein (R10115, EC 2.3.1.179, 2.3.1.41). Catalysed by 3-oxoacyl-[acyl-carrier-protein] synthase I: Rahaq_0908, Rahaq_1217; 3-oxoacyl-[acyl-carrier-protein] synthase II: Rahaq_0911, Rahaq_2953, Rahaq_4365.
3. 3-Ketoglutaryl-[acp] methyl ester => 3-Hydroxyglutaryl-[acp] methyl ester. 3-Ketoglutaryl-[acp] methyl ester + NADPH + H+ <=> 3-Hydroxyglutaryl-[acp] methyl ester + NADP+ (R10116, EC 1.1.1.100). Catalysed by 3-oxoacyl-[acyl-carrier protein] reductase: Rahaq_0910, Rahaq_1672, Rahaq_2075, Rahaq_2325, Rahaq_2955, Rahaq_4055.
4. 3-Hydroxyglutaryl-[acp] methyl ester => Enoylglutaryl-[acp] methyl ester. 3-Hydroxyglutaryl-[acp] methyl ester <=> Enoylglutaryl-[acp] methyl ester + H2O (R10117, EC 4.2.1.59). Catalysed by 3-hydroxyacyl-[acyl-carrier-protein] dehydratase: Rahaq_0874.
5. Enoylglutaryl-[acp] methyl ester => Glutaryl-[acp] methyl ester. Reaction R10118. No gene is listed for this step.
6. Glutaryl-[acp] methyl ester => 3-Ketopimeloyl-[acp] methyl ester. Glutaryl-[acp] methyl ester + Malonyl-[acyl-carrier protein] <=> 3-Ketopimeloyl-[acp] methyl ester + CO2 + Acyl-carrier protein (R10119, EC 2.3.1.179, 2.3.1.41). Catalysed by 3-oxoacyl-[acyl-carrier-protein] synthase I: Rahaq_0908, Rahaq_1217; 3-oxoacyl-[acyl-carrier-protein] synthase II: Rahaq_0911, Rahaq_2953, Rahaq_4365.
7. 3-Ketopimeloyl-[acp] methyl ester => 3-Hydroxypimeloyl-[acp] methyl ester. 3-Ketopimeloyl-[acp] methyl ester + NADPH + H+ <=> 3-Hydroxypimeloyl-[acp] methyl ester + NADP+ (R10120, EC 1.1.1.100). Catalysed by 3-oxoacyl-[acyl-carrier protein] reductase: Rahaq_0910, Rahaq_1672, Rahaq_2075, Rahaq_2325, Rahaq_2955, Rahaq_4055.
8. 3-Hydroxypimeloyl-[acp] methyl ester => Enoylpimeloyl-[acp] methyl ester. 3-Hydroxypimeloyl-[acp] methyl ester <=> Enoylpimeloyl-[acp] methyl ester + H2O (R10121, EC 4.2.1.59). Catalysed by 3-hydroxyacyl-[acyl-carrier-protein] dehydratase: Rahaq_0874.
9. Enoylpimeloyl-[acp] methyl ester => Pimeloyl-[acyl-carrier protein] methyl ester. Reaction R10122. No gene is listed for this step.
10. Pimeloyl-[acyl-carrier protein] methyl ester => Pimeloyl-[acyl-carrier protein]. Pimeloyl-[acyl-carrier protein] methyl ester + H2O <=> Pimeloyl-[acyl-carrier protein] + Methanol (R09725, EC 3.1.1.85). Catalysed by pimeloyl-[acyl-carrier protein] methyl ester esterase: Rahaq_0227.

## Further reactions
* 8-Amino-7-(carboxyamino)nonanoate => Dethiobiotin. 8-Amino-7-(carboxyamino)nonanoate + ATP <=> Dethiobiotin + ADP + Orthophosphate (R12934, EC 6.3.3.3). Catalysed by dethiobiotin synthetase: Rahaq_2132, Rahaq_3094.
* Biotin => Biotinyl-5'-AMP. ATP + Biotin <=> Diphosphate + Biotinyl-5'-AMP (R01074, EC 6.3.4.15). Catalysed by BirA family transcriptional regulator, biotin operon repressor / biotin---[acetyl-CoA-carboxylase] ligase: Rahaq_4143.
* Biotinyl-5'-AMP => Holo-[carboxylase]. Biotinyl-5'-AMP + Apo-[carboxylase] <=> AMP + Holo-[carboxylase] (R05145, EC 6.3.4.15). Catalysed by BirA family transcriptional regulator, biotin operon repressor / biotin---[acetyl-CoA-carboxylase] ligase: Rahaq_4143.
* Biotin sulfoxide => Biotin. Biotin sulfoxide + NADPH + H+ <=> Biotin + NADP+ + H2O (R10127, EC 1.-.-.-). Catalysed by biotin/methionine sulfoxide reductase: Rahaq_0826.

## Modules complete in this genome
* Biotin biosynthesis, pimeloyl-ACP/CoA => biotin (M00123)
